A KEGG organism pathway
Organism: Comamonas aquatica (Prokaryotes > Bacteria > Betaproteobacteria > Comamonas)
The steps and any description are KEGG's general ones. This genome's genes are matched to them by orthology.

Genes
KAQ61_11315: 3'-5' exonuclease [K02342; EC 2.7.7.7]
dnaQ (KAQ61_06190): DNA polymerase III subunit epsilon [K02342; EC 2.7.7.7]
dnaE (KAQ61_07640): DNA polymerase III subunit alpha [K02337; EC 2.7.7.7]
dnaX (KAQ61_10305): DNA polymerase III subunit gamma/tau [K02343; EC 2.7.7.7]
KAQ61_08745: DNA polymerase III subunit delta' [K02341; EC 2.7.7.7]
KAQ61_15840: DNA polymerase III subunit delta [K02340; EC 2.7.7.7]
KAQ61_06575: DNA polymerase III subunit chi [K02339; EC 2.7.7.7]
KAQ61_16620: DNA polymerase III subunit beta [K02338; EC 2.7.7.7]
dnaB (KAQ61_02195): replicative DNA helicase [K02314; EC 5.6.2.3]
KAQ61_03080: DNA primase [K02316; EC 2.7.7.101]
ssb (KAQ61_15885): single-stranded DNA-binding protein [K03111]
rnhA (KAQ61_10275): ribonuclease HI [K03469; EC 3.1.26.4]
rnhB (KAQ61_04005): ribonuclease HII [K03470; EC 3.1.26.4]
polA (KAQ61_13350): DNA polymerase I [K02335; EC 2.7.7.7]
ligA (KAQ61_06115): NAD-dependent DNA ligase LigA [K01972; EC 6.5.1.2]

Name of this pathway: DNA replication - Comamonas aquatica
KEGG pathway caqt03030
Class: Genetic Information Processing > Replication and repair
